Pathway: Glycine, serine and threonine metabolism - Aquirufa antheringensis
KEGG pathway aanh00260
Organism: Aquirufa antheringensis (Prokaryotes > Bacteria > Bacteroidota > Aquirufa)
The steps and any description are KEGG's general ones. This genome's genes are matched to them by orthology.
Class: Metabolism > Amino acid metabolism

Threonine biosynthesis, aspartate => homoserine => threonine (module M00018, complete in this genome):
(1) L-Aspartate => 4-Phospho-L-aspartate. ATP + L-Aspartate <=> ADP + 4-Phospho-L-aspartate (R00480, EC 2.7.2.4). Catalysed by aspartate kinase: G9X63_06930; bifunctional aspartokinase / homoserine dehydrogenase 1: thrA (G9X63_09225).
(2) 4-Phospho-L-aspartate => L-Aspartate 4-semialdehyde. L-Aspartate 4-semialdehyde + Orthophosphate + NADP+ <=> 4-Phospho-L-aspartate + NADPH + H+ (R02291, EC 1.2.1.11). Catalysed by aspartate-semialdehyde dehydrogenase: G9X63_07290.
(3) L-Aspartate 4-semialdehyde <=> L-Homoserine. L-Homoserine + NAD+ <=> L-Aspartate 4-semialdehyde + NADH + H+ (R01773, EC 1.1.1.3). Catalysed by bifunctional aspartokinase / homoserine dehydrogenase 1: thrA. Alternatively: L-Homoserine + NADP+ <=> L-Aspartate 4-semialdehyde + NADPH + H+ (R01775, EC 1.1.1.3). Catalysed by bifunctional aspartokinase / homoserine dehydrogenase 1: thrA.
(4) L-Homoserine => O-Phospho-L-homoserine. ATP + L-Homoserine <=> ADP + O-Phospho-L-homoserine (R01771, EC 2.7.1.39). Catalysed by homoserine kinase: G9X63_09230.
(5) O-Phospho-L-homoserine => L-Threonine. O-Phospho-L-homoserine + H2O <=> L-Threonine + Orthophosphate (R01466, EC 4.2.3.1). Catalysed by threonine synthase: thrC (G9X63_05775).

Glycine cleavage system (module M00621, complete in this genome):
(1) Glycine + Lipoylprotein <=> [Protein]-S8-aminomethyldihydrolipoyllysine + CO2 (R03425, EC 1.4.4.2). Catalysed by glycine cleavage system P protein (glycine dehydrogenase): gcvP (G9X63_07535).
(2) [Protein]-S8-aminomethyldihydrolipoyllysine + Tetrahydrofolate <=> Dihydrolipoylprotein + 5,10-Methylenetetrahydrofolate + Ammonia (R04125, EC 2.1.2.10). Catalysed by glycine cleavage system T protein (aminomethyltransferase): gcvT (G9X63_05785).
(3) Dihydrolipoylprotein => Lipoylprotein. Dihydrolipoylprotein + NAD+ <=> Lipoylprotein + NADH + H+ (R03815, EC 1.8.1.4). Catalysed by dihydrolipoyl dehydrogenase: lpdA (G9X63_07230), lpdA (G9X63_08650).
(4) From the substrate of step 2: Glycine + Tetrahydrofolate => Ammonia + 5,10-Methylenetetrahydrofolate. Glycine + Tetrahydrofolate + NAD+ <=> 5,10-Methylenetetrahydrofolate + Ammonia + CO2 + NADH + H+ (R01221, EC 1.4.1.27). Catalysed by glycine cleavage system P protein (glycine dehydrogenase): gcvP; dihydrolipoyl dehydrogenase: lpdA; glycine cleavage system T protein (aminomethyltransferase): gcvT; glycine cleavage system H protein: gcvH (G9X63_10925).

Serine biosynthesis, glycerate-3P => serine (module M00020, partly present):
(1) 3-Phospho-D-glycerate <=> 3-Phosphonooxypyruvate. 3-Phospho-D-glycerate + NAD+ <=> 3-Phosphonooxypyruvate + NADH + H+ (R01513, EC 1.1.1.95). Catalysed by D-3-phosphoglycerate dehydrogenase / 2-oxoglutarate reductase: serA (G9X63_02180), G9X63_08930.
(2) 3-Phosphonooxypyruvate <=> O-Phospho-L-serine. O-Phospho-L-serine + 2-Oxoglutarate <=> 3-Phosphonooxypyruvate + L-Glutamate (R04173, EC 2.6.1.52). Catalysed by phosphoserine aminotransferase: serC (G9X63_04570), G9X63_02185.
(3) O-Phospho-L-serine => L-Serine. Reaction R00582. No gene is listed for this step.

Further reactions:
* Glycine <=> L-Serine. 5,10-Methylenetetrahydrofolate + Glycine + H2O <=> Tetrahydrofolate + L-Serine (R00945, EC 2.1.2.1). Catalysed by glycine hydroxymethyltransferase: G9X63_01370.
* L-Serine => Pyruvate. L-Serine <=> Pyruvate + Ammonia (R00220, EC 4.3.1.19). Catalysed by threonine dehydratase: ilvA (G9X63_07670).
* L-Threonine <=> Glycine. L-Threonine <=> Glycine + Acetaldehyde (R00751, EC 4.1.2.48). Catalysed by threonine aldolase: G9X63_00140.
* Glycine <=> L-2-Amino-3-oxobutanoic acid. Acetyl-CoA + Glycine <=> CoA + L-2-Amino-3-oxobutanoic acid (R00371, EC 2.3.1.29). Catalysed by glycine C-acetyltransferase: G9X63_11070.
* Glycine <=> L-Allothreonine. L-Allothreonine <=> Glycine + Acetaldehyde (R06171, EC 4.1.2.48). Catalysed by threonine aldolase: G9X63_00140.
* L-Allothreonine => L-2-Amino-3-oxobutanoic acid. L-Allothreonine + NADP+ <=> L-2-Amino-3-oxobutanoic acid + NADPH + H+ (R10851, EC 1.1.1.381). Catalysed by 3-hydroxy acid dehydrogenase / malonic semialdehyde reductase: G9X63_09260.
* L-Threonine => 2-Oxobutanoate. L-Threonine <=> 2-Oxobutanoate + Ammonia (R00996, EC 4.3.1.19). Catalysed by threonine dehydratase: ilvA.
* L-Serine => Phosphatidylserine. CDP-diacylglycerol + L-Serine <=> CMP + Phosphatidylserine (R01800, EC 2.7.8.8). Catalysed by CDP-diacylglycerol---serine O-phosphatidyltransferase: pssA (G9X63_09060).
* L-Serine => L-Tryptophan. L-Serine + Indoleglycerol phosphate <=> L-Tryptophan + D-Glyceraldehyde 3-phosphate + H2O (R02722, EC 4.2.1.20). Catalysed by tryptophan synthase alpha chain: G9X63_01265; tryptophan synthase beta chain: trpB (G9X63_01260).
* D-Glycerate => 2-Phospho-D-glycerate. D-Glycerate + ATP <=> 2-Phospho-D-glycerate + ADP (R08572, EC 2.7.1.165). Catalysed by glycerate 2-kinase: G9X63_04550.
* 2-Phospho-D-glycerate <=> 3-Phospho-D-glycerate (R01518, EC 5.4.2.12). Catalysed by 2,3-bisphosphoglycerate-independent phosphoglycerate mutase: G9X63_04385.

Modules complete in this genome:
* Threonine biosynthesis, aspartate => homoserine => threonine (M00018)
* Glycine cleavage system (M00621)
